Tph2
Organism: Mus musculus (translated from human by orthology)
Identifier: Q8CGV2
Protein name: Tryptophan 5-hydroxylase 2

Regulation collected from pathway and interaction resources:
- Prkaca (cAMP-dependent protein kinase catalytic subunit alpha) activates Tph2 [PhosphoSite, SIGNOR, iPTMnet; PMID 15663479, 17973628, 18339632]
- Phosphorylation at Ser19 by Prkaca [PhosphoSite, SIGNOR; PMID 18339632]
- Phosphorylation at Ser102 by Prkaca [PhosphoSite]